# Glycine, serine and threonine metabolism - Brevundimonas bullata
KEGG pathway bbul00260
Organism: Brevundimonas bullata (Prokaryotes > Bacteria > Alphaproteobacteria > Brevundimonas)
The steps and any description are KEGG's general ones. This genome's genes are matched to them by orthology.
Class: Metabolism > Amino acid metabolism

## Threonine biosynthesis, aspartate => homoserine => threonine (module M00018, complete in this genome)
1) L-Aspartate => 4-Phospho-L-aspartate. ATP + L-Aspartate <=> ADP + 4-Phospho-L-aspartate (R00480, EC 2.7.2.4). Catalysed by aspartate kinase: U0030_13625.
2) 4-Phospho-L-aspartate => L-Aspartate 4-semialdehyde. L-Aspartate 4-semialdehyde + Orthophosphate + NADP+ <=> 4-Phospho-L-aspartate + NADPH + H+ (R02291, EC 1.2.1.11). Catalysed by aspartate-semialdehyde dehydrogenase: U0030_16395.
3) L-Aspartate 4-semialdehyde <=> L-Homoserine. L-Homoserine + NAD+ <=> L-Aspartate 4-semialdehyde + NADH + H+ (R01773, EC 1.1.1.3). Catalysed by homoserine dehydrogenase: U0030_02995. Alternatively: L-Homoserine + NADP+ <=> L-Aspartate 4-semialdehyde + NADPH + H+ (R01775, EC 1.1.1.3). Catalysed by homoserine dehydrogenase: U0030_02995.
4) L-Homoserine => O-Phospho-L-homoserine. ATP + L-Homoserine <=> ADP + O-Phospho-L-homoserine (R01771, EC 2.7.1.39). Catalysed by homoserine kinase type II: U0030_03000.
5) O-Phospho-L-homoserine => L-Threonine. O-Phospho-L-homoserine + H2O <=> L-Threonine + Orthophosphate (R01466, EC 4.2.3.1). Catalysed by threonine synthase: thrC (U0030_03010).

## Glycine cleavage system (module M00621, complete in this genome)
1) Glycine + Lipoylprotein <=> [Protein]-S8-aminomethyldihydrolipoyllysine + CO2 (R03425, EC 1.4.4.2). Catalysed by glycine cleavage system P protein (glycine dehydrogenase) subunit 1: gcvPA (U0030_03105); glycine cleavage system P protein (glycine dehydrogenase) subunit 2: gcvPB (U0030_03095).
2) [Protein]-S8-aminomethyldihydrolipoyllysine + Tetrahydrofolate <=> Dihydrolipoylprotein + 5,10-Methylenetetrahydrofolate + Ammonia (R04125, EC 2.1.2.10). Catalysed by glycine cleavage system T protein (aminomethyltransferase): gcvT (U0030_03115).
3) Dihydrolipoylprotein => Lipoylprotein. Dihydrolipoylprotein + NAD+ <=> Lipoylprotein + NADH + H+ (R03815, EC 1.8.1.4). Catalysed by dihydrolipoyl dehydrogenase: lpdA (U0030_05545), lpdA (U0030_08390), lpdA (U0030_13480), lpdA (U0030_14210).
4) From the substrate of step 2: Glycine + Tetrahydrofolate => Ammonia + 5,10-Methylenetetrahydrofolate. Glycine + Tetrahydrofolate + NAD+ <=> 5,10-Methylenetetrahydrofolate + Ammonia + CO2 + NADH + H+ (R01221, EC 1.4.1.27). Catalysed by glycine cleavage system P protein (glycine dehydrogenase) subunit 1: gcvPA; glycine cleavage system P protein (glycine dehydrogenase) subunit 2: gcvPB; dihydrolipoyl dehydrogenase: lpdA; glycine cleavage system T protein (aminomethyltransferase): gcvT; glycine cleavage system H protein: gcvH (U0030_03110).

## Cysteine biosynthesis, homocysteine + serine => cysteine (module M00338, complete in this genome)
1) L-Serine + L-Homocysteine => L-Cystathionine. L-Serine + L-Homocysteine <=> L-Cystathionine + H2O (R01290, EC 4.2.1.22). Catalysed by cystathionine beta-synthase: U0030_05130.
2) L-Cystathionine <=> L-Cysteine. L-Cystathionine + H2O <=> L-Cysteine + Ammonia + 2-Oxobutanoate (R01001, EC 4.4.1.1). Catalysed by cystathionine gamma-lyase: U0030_05135.

## Serine biosynthesis, glycerate-3P => serine (module M00020, partly present)
1) 3-Phospho-D-glycerate <=> 3-Phosphonooxypyruvate. 3-Phospho-D-glycerate + NAD+ <=> 3-Phosphonooxypyruvate + NADH + H+ (R01513, EC 1.1.1.95). Catalysed by D-3-phosphoglycerate dehydrogenase / 2-oxoglutarate reductase: serA (U0030_10765).
2) 3-Phosphonooxypyruvate <=> O-Phospho-L-serine. O-Phospho-L-serine + 2-Oxoglutarate <=> 3-Phosphonooxypyruvate + L-Glutamate (R04173, EC 2.6.1.52). Catalysed by phosphoserine aminotransferase: U0030_02110.
3) O-Phospho-L-serine => L-Serine. Reaction R00582. No gene is listed for this step.

## Further reactions
- Glycine <=> L-Serine. 5,10-Methylenetetrahydrofolate + Glycine + H2O <=> Tetrahydrofolate + L-Serine (R00945, EC 2.1.2.1). Catalysed by glycine hydroxymethyltransferase: glyA (U0030_06165).
- L-Serine => Pyruvate. L-Serine <=> Pyruvate + Ammonia (R00220, EC 4.3.1.19). Catalysed by threonine dehydratase: ilvA (U0030_01240), U0030_13135, U0030_16215.
- L-Threonine <=> Glycine. L-Threonine <=> Glycine + Acetaldehyde (R00751, EC 4.1.2.48). Catalysed by threonine aldolase: U0030_06420.
- Glycine <=> L-2-Amino-3-oxobutanoic acid. Acetyl-CoA + Glycine <=> CoA + L-2-Amino-3-oxobutanoic acid (R00371, EC 2.3.1.29). Catalysed by glycine C-acetyltransferase: U0030_10545.
- Glycine => 5-Aminolevulinate. Succinyl-CoA + Glycine <=> 5-Aminolevulinate + CoA + CO2 (R00830, EC 2.3.1.37). Catalysed by 5-aminolevulinate synthase: hemA (U0030_06155).
- Glycine <=> L-Allothreonine. L-Allothreonine <=> Glycine + Acetaldehyde (R06171, EC 4.1.2.48). Catalysed by threonine aldolase: U0030_06420.
- L-Threonine => 2-Oxobutanoate. L-Threonine <=> 2-Oxobutanoate + Ammonia (R00996, EC 4.3.1.19). Catalysed by threonine dehydratase: ilvA, U0030_13135, U0030_16215.
- L-Threonine => L-2-Amino-3-oxobutanoic acid. L-Threonine + NAD+ <=> L-2-Amino-3-oxobutanoic acid + NADH + H+ (R01465, EC 1.1.1.103). Catalysed by threonine 3-dehydrogenase: tdh (U0030_10540).
- L-Serine => L-Cysteine. L-Serine + Hydrogen sulfide <=> L-Cysteine + H2O (R00891, EC 4.2.1.22). Catalysed by cystathionine beta-synthase: U0030_05130.
- L-Serine => L-Tryptophan. L-Serine + Indoleglycerol phosphate <=> L-Tryptophan + D-Glyceraldehyde 3-phosphate + H2O (R02722, EC 4.2.1.20). Catalysed by tryptophan synthase alpha chain: trpA (U0030_14610); tryptophan synthase beta chain: trpB (U0030_14625).
- D-Glycerate => 3-Phospho-D-glycerate. ATP + D-Glycerate <=> ADP + 3-Phospho-D-glycerate (R01514, EC 2.7.1.31). Catalysed by D-glycerate 3-kinase: U0030_16445.
- 2-Phospho-D-glycerate <=> 3-Phospho-D-glycerate (R01518, EC 5.4.2.11). Catalysed by 2,3-bisphosphoglycerate-dependent phosphoglycerate mutase: gpmA (U0030_14785).

## Modules complete in this genome
- Cysteine biosynthesis, homocysteine + serine => cysteine (M00338)
- Threonine biosynthesis, aspartate => homoserine => threonine (M00018)
- Glycine cleavage system (M00621)
